# Motor proteins - Diospyros lotus (date-plum)
KEGG pathway dlt04814
Organism: Diospyros lotus (date-plum) (Eukaryotes > Plants > Eudicots > Ebony family)
Derived from the reference map by orthology, which does not show that the pathway is active here.
Only part of this genome's gene assignments is listed here.
Class: Cellular Processes > Cell motility

## Genes
* 127804312: tubulin alpha-4 chain-like [K07374]
* 127789526: actin-like [K10355]
* 127809754: actin-7 [K10355]
* 127802060: myosin-12 isoform X1 [K10357]
* 127799480: F-actin-capping protein subunit beta [K10365]
* 127787692: tubulin gamma [K10389]
* 127789623: uncharacterized protein LOC127789623 [K10418]
* 127791999: dynein light chain 1, cytoplasmic-like [K10418]
* 127793756: dynein light chain 1, cytoplasmic-like [K10418]
* 127806501: dynein light chain 1, cytoplasmic-like [K10418]
* 127802059: kinesin-like protein KIN-7D, mitochondrial [K11498]
